# Chromatin organisation > DNA methylation > RNA-directed DNA methylation (RdDM) pathway > RDR2-polymerase accessory protein (CLSY1/2)

Organism: Zea mays
Source: MapMan bin assignment (PLAZA 5.0)

Genes assigned to this bin (1):
- LOC103633601 (SNF2 domain-containing protein CLASSY 1)

Identifier: 12.5.1.10
Parent bin: Chromatin organisation > DNA methylation > RNA-directed DNA methylation (RdDM) pathway
